L-serine biosynthesis in Sphaerisporangium album

Class: Amino-acid biosynthesis. Proteins placed by automatic annotation (unreviewed entries).

Sub-pathway: L-serine from 3-phospho-D-glycerate
Step 1 of 3: phosphoglycerate dehydrogenase (EC 1.1.1.95); 2-oxoglutarate reductase (EC 1.1.1.399). Genes: DQ384_06895 (A0A367FP95)
  (2R)-3-phosphoglycerate + NAD(+) = 3-phosphooxypyruvate + NADH + H(+) [RHEA:12641]
  (R)-2-hydroxyglutarate + NAD(+) = 2-oxoglutarate + NADH + H(+) [RHEA:49612]
Step 2 of 3: phosphoserine transaminase (EC 2.6.1.52). Genes: serC (DQ384_09810, A0A367FN44)
  O-phospho-L-serine + 2-oxoglutarate = 3-phosphooxypyruvate + L-glutamate [RHEA:14329]
  4-(phosphooxy)-L-threonine + 2-oxoglutarate = (R)-3-hydroxy-2-oxo-4-phosphooxybutanoate + L-glutamate [RHEA:16573]
Step 3 of 3: phosphoserine phosphatase (EC 3.1.3.3). Genes: serB (DQ384_16455, A0A367FL07)
  O-phospho-D-serine + H2O = D-serine + phosphate [RHEA:24873]
  O-phospho-L-serine + H2O = L-serine + phosphate [RHEA:21208]
